Pathway: Purine metabolism - Brevundimonas sp. AJA228-03
KEGG pathway brea00230
Organism: Brevundimonas sp. AJA228-03 (Prokaryotes > Bacteria > Alphaproteobacteria > Brevundimonas)
Genes are placed on KEGG's reference pathway by orthology. The organism may not use every step.
Class: Metabolism > Nucleotide metabolism

[De novo purine biosynthesis, PRPP + glutamine => IMP (module M00048, complete in this genome)]
Step 1: 5-Phospho-alpha-D-ribose 1-diphosphate + L-Glutamine => 5-Phosphoribosylamine. 5-Phosphoribosylamine + Diphosphate + L-Glutamate <=> L-Glutamine + 5-Phospho-alpha-D-ribose 1-diphosphate + H2O (R01072, EC 2.4.2.14). Catalysed by amidophosphoribosyltransferase: HZ989_11270.
Step 2: 5-Phosphoribosylamine => 5'-Phosphoribosylglycinamide. ATP + 5-Phosphoribosylamine + Glycine <=> ADP + Orthophosphate + 5'-Phosphoribosylglycinamide (R04144, EC 6.3.4.13). Catalysed by phosphoribosylamine---glycine ligase: purD (HZ989_09375).
Step 3: 5'-Phosphoribosylglycinamide => 5'-Phosphoribosyl-N-formylglycinamide. 10-Formyltetrahydrofolate + 5'-Phosphoribosylglycinamide <=> Tetrahydrofolate + 5'-Phosphoribosyl-N-formylglycinamide (R04325, EC 2.1.2.2). Catalysed by phosphoribosylglycinamide formyltransferase 1: HZ989_10610.
Step 4: 5'-Phosphoribosyl-N-formylglycinamide => 2-(Formamido)-N1-(5'-phosphoribosyl)acetamidine. ATP + 5'-Phosphoribosyl-N-formylglycinamide + L-Glutamine + H2O <=> ADP + Orthophosphate + 2-(Formamido)-N1-(5'-phosphoribosyl)acetamidine + L-Glutamate (R04463, EC 6.3.5.3). Catalysed by phosphoribosylformylglycinamidine synthase subunit PurS: purS (HZ989_12970); phosphoribosylformylglycinamidine synthase subunit PurQ / glutaminase: purQ (HZ989_12985); phosphoribosylformylglycinamidine synthase subunit PurL: purL (HZ989_13010).
Step 5: 2-(Formamido)-N1-(5'-phosphoribosyl)acetamidine => Aminoimidazole ribotide. ATP + 2-(Formamido)-N1-(5'-phosphoribosyl)acetamidine <=> ADP + Orthophosphate + Aminoimidazole ribotide (R04208, EC 6.3.3.1). Catalysed by phosphoribosylformylglycinamidine cyclo-ligase: HZ989_10595.
Step 6: Aminoimidazole ribotide => 5-Carboxyamino-1-(5-phospho-D-ribosyl)imidazole. ATP + Aminoimidazole ribotide + HCO3- <=> ADP + Orthophosphate + 5-Carboxyamino-1-(5-phospho-D-ribosyl)imidazole (R07404, EC 6.3.4.18). Catalysed by 5-(carboxyamino)imidazole ribonucleotide synthase: HZ989_12640.
Step 7: 5-Carboxyamino-1-(5-phospho-D-ribosyl)imidazole <=> 1-(5-Phospho-D-ribosyl)-5-amino-4-imidazolecarboxylate (R07405, EC 5.4.99.18). Catalysed by 5-(carboxyamino)imidazole ribonucleotide mutase: purE (HZ989_12645).
Step 8: 1-(5-Phospho-D-ribosyl)-5-amino-4-imidazolecarboxylate <=> 1-(5'-Phosphoribosyl)-5-amino-4-(N-succinocarboxamide)-imidazole. ATP + 1-(5-Phospho-D-ribosyl)-5-amino-4-imidazolecarboxylate + L-Aspartate <=> ADP + Orthophosphate + 1-(5'-Phosphoribosyl)-5-amino-4-(N-succinocarboxamide)-imidazole (R04591, EC 6.3.2.6). Catalysed by phosphoribosylaminoimidazole-succinocarboxamide synthase: HZ989_12955.
Step 9: 1-(5'-Phosphoribosyl)-5-amino-4-(N-succinocarboxamide)-imidazole <=> 1-(5'-Phosphoribosyl)-5-amino-4-imidazolecarboxamide. 1-(5'-Phosphoribosyl)-5-amino-4-(N-succinocarboxamide)-imidazole <=> Fumarate + 1-(5'-Phosphoribosyl)-5-amino-4-imidazolecarboxamide (R04559, EC 4.3.2.2). Catalysed by adenylosuccinate lyase: HZ989_12930.
Step 10: 1-(5'-Phosphoribosyl)-5-amino-4-imidazolecarboxamide => 1-(5'-Phosphoribosyl)-5-formamido-4-imidazolecarboxamide. 10-Formyltetrahydrofolate + 1-(5'-Phosphoribosyl)-5-amino-4-imidazolecarboxamide <=> Tetrahydrofolate + 1-(5'-Phosphoribosyl)-5-formamido-4-imidazolecarboxamide (R04560, EC 2.1.2.3). Catalysed by phosphoribosylaminoimidazolecarboxamide formyltransferase / IMP cyclohydrolase: purH (HZ989_02635).
Step 11: 1-(5'-Phosphoribosyl)-5-formamido-4-imidazolecarboxamide <=> IMP. IMP + H2O <=> 1-(5'-Phosphoribosyl)-5-formamido-4-imidazolecarboxamide (R01127, EC 3.5.4.10). Catalysed by phosphoribosylaminoimidazolecarboxamide formyltransferase / IMP cyclohydrolase: purH.

[Guanine ribonucleotide biosynthesis, IMP => GDP,GTP (module M00050, complete in this genome)]
Step 1: IMP => Xanthosine 5'-phosphate. IMP + NAD+ + H2O <=> Xanthosine 5'-phosphate + NADH + H+ (R01130, EC 1.1.1.205). Catalysed by IMP dehydrogenase: guaB (HZ989_07155).
Step 2: Xanthosine 5'-phosphate => GMP. ATP + Xanthosine 5'-phosphate + Ammonia <=> AMP + Diphosphate + GMP (R01230, EC 6.3.5.2). Catalysed by GMP synthase (glutamine-hydrolysing): guaA (HZ989_07175). Alternatively: ATP + Xanthosine 5'-phosphate + L-Glutamine + H2O <=> AMP + Diphosphate + GMP + L-Glutamate (R01231, EC 6.3.5.2). Catalysed by GMP synthase (glutamine-hydrolysing): guaA.
Step 3: GMP <=> GDP. ATP + GMP <=> ADP + GDP (R00332, EC 2.7.4.8). Catalysed by guanylate kinase: gmk (HZ989_11990).
Step 4: GDP <=> GTP. ATP + GDP <=> ADP + GTP (R00330, EC 2.7.4.6). Catalysed by nucleoside-diphosphate kinase: ndk (HZ989_10625).

[Adenine ribonucleotide biosynthesis, IMP => ADP,ATP (module M00049, complete in this genome)]
Step 1: IMP => N6-(1,2-Dicarboxyethyl)-AMP. GTP + IMP + L-Aspartate <=> GDP + Orthophosphate + N6-(1,2-Dicarboxyethyl)-AMP (R01135, EC 6.3.4.4). Catalysed by adenylosuccinate synthase: HZ989_13145.
Step 2: N6-(1,2-Dicarboxyethyl)-AMP => AMP. N6-(1,2-Dicarboxyethyl)-AMP <=> Fumarate + AMP (R01083, EC 4.3.2.2). Catalysed by adenylosuccinate lyase: HZ989_12930.
Step 3: AMP <=> ADP. ATP + AMP <=> 2 ADP (R00127, EC 2.7.4.3). Catalysed by adenylate kinase: HZ989_06640.
Step 4: ADP <=> ATP. ATP + NDP <=> ADP + Nucleoside triphosphate (R00331, EC 2.7.4.6). Catalysed by nucleoside-diphosphate kinase: ndk.

[Deoxyribonucleotide biosynthesis, ADP/GDP/CDP/UDP => dATP/dGTP/dCTP/dUTP (module M00053, complete in this genome)]
Step 1: ADP => dADP. dADP + Thioredoxin disulfide + H2O <=> Thioredoxin + ADP (R02017, EC 1.17.4.1). Catalysed by ribonucleoside-diphosphate reductase alpha chain: HZ989_02015, HZ989_10550; ribonucleoside-diphosphate reductase beta chain: HZ989_01990.
Step 2: dADP <=> dATP. ATP + dADP <=> ADP + dATP (R01137, EC 2.7.4.6). Catalysed by nucleoside-diphosphate kinase: ndk.
Step 3: New starting compound: GDP => dGDP. dGDP + Thioredoxin disulfide + H2O <=> GDP + Thioredoxin (R02019, EC 1.17.4.1). Catalysed by ribonucleoside-diphosphate reductase alpha chain: HZ989_02015, HZ989_10550; ribonucleoside-diphosphate reductase beta chain: HZ989_01990.
Step 4: dGDP <=> dGTP. ATP + dGDP <=> ADP + dGTP (R01857, EC 2.7.4.6). Catalysed by nucleoside-diphosphate kinase: ndk.
Step 5: New starting compound: CDP => dCDP. dCDP + Thioredoxin disulfide + H2O <=> Thioredoxin + CDP (R02024, EC 1.17.4.1). Catalysed by ribonucleoside-diphosphate reductase alpha chain: HZ989_02015, HZ989_10550; ribonucleoside-diphosphate reductase beta chain: HZ989_01990.
Step 6: dCDP => dCTP. ATP + dCDP <=> ADP + dCTP (R02326, EC 2.7.4.6). Catalysed by nucleoside-diphosphate kinase: ndk.
Step 7: New starting compound: UDP => dUDP. dUDP + Thioredoxin disulfide + H2O <=> Thioredoxin + UDP (R02018, EC 1.17.4.1). Catalysed by ribonucleoside-diphosphate reductase alpha chain: HZ989_02015, HZ989_10550; ribonucleoside-diphosphate reductase beta chain: HZ989_01990.
Step 8: dUDP => dUTP. ATP + dUDP <=> ADP + dUTP (R02331, EC 2.7.4.6). Catalysed by nucleoside-diphosphate kinase: ndk.

[Adenine ribonucleotide degradation, AMP => Urate (module M00958, partly present)]
Step 1: AMP => IMP. Reaction R00181. No gene is listed for this step.
Step 2: IMP => Inosine. IMP + H2O <=> Inosine + Orthophosphate (R01126, EC 3.1.3.5). Catalysed by 5'/3'-nucleotidase: surE (HZ989_12165).
Step 3: From the substrate of step 1: AMP => Adenosine. AMP + H2O <=> Adenosine + Orthophosphate (R00183, EC 3.1.3.5). Catalysed by 5'/3'-nucleotidase: surE.
Step 4: Adenosine => Inosine. Adenosine + H2O <=> Inosine + Ammonia (R01560, EC 3.5.4.4). Catalysed by purine-nucleoside/S-methyl-5'-thioadenosine phosphorylase / adenosine deaminase: pgeF (HZ989_05690).
Step 5: Inosine <=> Hypoxanthine. Inosine + Orthophosphate <=> Hypoxanthine + alpha-D-Ribose 1-phosphate (R01863, EC 2.4.2.1). Catalysed by purine-nucleoside/S-methyl-5'-thioadenosine phosphorylase / adenosine deaminase: pgeF.
Step 6: Hypoxanthine => Xanthine. Reaction R01768 or R01769. No gene is listed for this step.
Step 7: Xanthine => Urate. Reaction R02103 or R02107. No gene is listed for this step.

[Guanine ribonucleotide degradation, GMP => Urate (module M00959, partly present)]
Step 1: GMP => Guanosine. GMP + H2O <=> Guanosine + Orthophosphate (R01227, EC 3.1.3.5). Catalysed by 5'/3'-nucleotidase: surE.
Step 2: Guanosine <=> Guanine. Guanosine + Orthophosphate <=> Guanine + alpha-D-Ribose 1-phosphate (R02147, EC 2.4.2.1). Catalysed by purine-nucleoside/S-methyl-5'-thioadenosine phosphorylase / adenosine deaminase: pgeF.
Step 3: Guanine => Xanthine. Reaction R01676. No gene is listed for this step.
Step 4: Xanthine => Urate. Reaction R02103 or R02107. No gene is listed for this step.

[Further reactions]
D-Ribose 5-phosphate => 5-Phospho-alpha-D-ribose 1-diphosphate. ATP + D-Ribose 5-phosphate <=> AMP + 5-Phospho-alpha-D-ribose 1-diphosphate (R01049, EC 2.7.6.1). Catalysed by ribose-phosphate pyrophosphokinase: HZ989_06320.
AMP => Adenine. AMP + H2O <=> Adenine + D-Ribose 5-phosphate (R00182, EC 3.2.2.4). Catalysed by AMP nucleosidase: HZ989_00885.
Adenine => Hypoxanthine. Adenine + H2O <=> Hypoxanthine + Ammonia (R01244, EC 3.5.4.2). Catalysed by adenine deaminase: HZ989_12750.
Hypoxanthine => IMP. IMP + Diphosphate <=> Hypoxanthine + 5-Phospho-alpha-D-ribose 1-diphosphate (R01132, EC 2.4.2.8). Catalysed by hypoxanthine phosphoribosyltransferase: HZ989_01505.
dAMP <=> dADP. ATP + dAMP <=> ADP + dADP (R01547, EC 2.7.4.3). Catalysed by adenylate kinase: HZ989_06640.
dAMP <=> Deoxyadenosine. dAMP + H2O <=> Deoxyadenosine + Orthophosphate (R02088, EC 3.1.3.5, 3.1.3.89). Catalysed by 5'/3'-nucleotidase: surE; 5'-nucleotidase: HZ989_08860.
Adenosine <=> Adenine. Adenosine + Orthophosphate <=> Adenine + alpha-D-Ribose 1-phosphate (R01561, EC 2.4.2.1). Catalysed by purine-nucleoside/S-methyl-5'-thioadenosine phosphorylase / adenosine deaminase: pgeF.
Xanthine => Xanthosine 5'-phosphate. Xanthosine 5'-phosphate + Diphosphate <=> Xanthine + 5-Phospho-alpha-D-ribose 1-diphosphate (R02142, EC 2.4.2.8). Catalysed by hypoxanthine phosphoribosyltransferase: HZ989_01505.
Xanthosine 5'-phosphate => Xanthosine. Xanthosine 5'-phosphate + H2O <=> Xanthosine + Orthophosphate (R02719, EC 3.1.3.5). Catalysed by 5'/3'-nucleotidase: surE.
ATP => AMP. ATP + H2O <=> AMP + Diphosphate (R00087, EC 3.6.1.9). Catalysed by nucleoside triphosphate diphosphatase: mazG (HZ989_11330).
Guanine => GMP. GMP + Diphosphate <=> Guanine + 5-Phospho-alpha-D-ribose 1-diphosphate (R01229, EC 2.4.2.8). Catalysed by hypoxanthine phosphoribosyltransferase: HZ989_01505.
dGTP => dGMP. dGTP + H2O <=> dGMP + Diphosphate (R01855, EC 3.6.1.-). Catalysed by XTP/dITP diphosphohydrolase: rdgB (HZ989_02795).
dGMP <=> Deoxyguanosine. dGMP + H2O <=> Deoxyguanosine + Orthophosphate (R01968, EC 3.1.3.5, 3.1.3.89). Catalysed by 5'/3'-nucleotidase: surE; 5'-nucleotidase: HZ989_08860.
dGMP <=> dGDP. ATP + dGMP <=> ADP + dGDP (R02090, EC 2.7.4.8). Catalysed by guanylate kinase: gmk.
N6-Succino-2-amino-2'-deoxyadenylate => dZMP. N6-Succino-2-amino-2'-deoxyadenylate <=> dZMP + Fumarate (R12851, EC 4.3.2.2). Catalysed by adenylosuccinate lyase: HZ989_12930.
dZMP => dZDP. dZMP + ATP <=> dZDP + ADP (R12852, EC 2.7.4.8). Catalysed by guanylate kinase: gmk.
dZDP => dZTP. dZDP + ATP <=> dZTP + ADP (R12853, EC 2.7.4.6). Catalysed by nucleoside-diphosphate kinase: ndk.
dGTP => Deoxyguanosine. dGTP + H2O <=> Deoxyguanosine + Triphosphate (R01856, EC 3.1.5.1). Catalysed by dGTPase: HZ989_04945.
GTP => GMP. GTP + H2O <=> GMP + Diphosphate (R00426, EC 3.6.1.9). Catalysed by nucleoside triphosphate diphosphatase: mazG.
GTP => Guanosine 3'-diphosphate 5'-triphosphate. ATP + GTP <=> AMP + Guanosine 3'-diphosphate 5'-triphosphate (R00429, EC 2.7.6.5). Catalysed by GTP diphosphokinase / guanosine-3',5'-bis(diphosphate) 3'-diphosphatase: HZ989_11585.
Guanosine 3'-diphosphate 5'-triphosphate <=> Guanosine 3',5'-bis(diphosphate). Guanosine 3'-diphosphate 5'-triphosphate + H2O <=> Guanosine 3',5'-bis(diphosphate) + Orthophosphate (R03409, EC 3.6.1.11, 3.6.1.40). Catalysed by exopolyphosphatase / guanosine-5'-triphosphate,3'-diphosphate pyrophosphatase: HZ989_10585, HZ989_12620.
Guanosine 3',5'-bis(diphosphate) <=> GDP. Guanosine 3',5'-bis(diphosphate) + H2O <=> GDP + Diphosphate (R00336, EC 3.1.7.2). Catalysed by GTP diphosphokinase / guanosine-3',5'-bis(diphosphate) 3'-diphosphatase: HZ989_11585.
IDP <=> ITP. ATP + IDP <=> ADP + ITP (R00722, EC 2.7.4.6). Catalysed by nucleoside-diphosphate kinase: ndk.
ITP => IMP. ITP + H2O <=> IMP + Diphosphate (R00720, EC 3.6.1.66). Catalysed by XTP/dITP diphosphohydrolase: rdgB; nucleoside triphosphate diphosphatase: mazG.
alpha-D-Ribose 1-phosphate <=> D-Ribose 5-phosphate (R01057, EC 5.4.2.2). Catalysed by phosphomannomutase / phosphoglucomutase: HZ989_03855.
XTP => Xanthosine 5'-phosphate. XTP + H2O <=> Xanthosine 5'-phosphate + Diphosphate (R02720, EC 3.6.1.66). Catalysed by XTP/dITP diphosphohydrolase: rdgB.
dIDP <=> dITP. ATP + dIDP <=> ADP + dITP (R03530, EC 2.7.4.6). Catalysed by nucleoside-diphosphate kinase: ndk.
dITP => 2'-Deoxyinosine 5'-phosphate. dITP + H2O <=> 2'-Deoxyinosine 5'-phosphate + Diphosphate (R03531, EC 3.6.1.66). Catalysed by XTP/dITP diphosphohydrolase: rdgB.
2',3'-Cyclic AMP => 3'-AMP. 2',3'-Cyclic AMP + H2O <=> 3'-AMP (R03537, EC 3.1.4.16). Catalysed by 2',3'-cyclic-nucleotide 2'-phosphodiesterase: HZ989_13030.
3'-AMP => Adenosine. 3'-AMP + H2O <=> Adenosine + Orthophosphate (R01562, EC 3.1.3.6). Catalysed by 5'/3'-nucleotidase: surE.
2',3'-Cyclic GMP => Guanosine 3'-phosphate. 2',3'-Cyclic GMP + H2O <=> Guanosine 3'-phosphate (R05135, EC 3.1.4.16). Catalysed by 2',3'-cyclic-nucleotide 2'-phosphodiesterase: HZ989_13030.
Guanosine 3'-phosphate => Guanosine. Guanosine 3'-phosphate + H2O <=> Guanosine + Orthophosphate (R02148, EC 3.1.3.6). Catalysed by 5'/3'-nucleotidase: surE.
Sulfate => Adenylyl sulfate. ATP + Sulfate <=> Diphosphate + Adenylyl sulfate (R00529, EC 2.7.7.4). Catalysed by bifunctional enzyme CysN/CysC: cysC (HZ989_00690); sulfate adenylyltransferase subunit 2: cysD (HZ989_00695).
Adenylyl sulfate => 3'-Phosphoadenylyl sulfate. ATP + Adenylyl sulfate <=> ADP + 3'-Phosphoadenylyl sulfate (R00509, EC 2.7.1.25). Catalysed by bifunctional enzyme CysN/CysC: cysC.

[Modules complete in this genome]
De novo purine biosynthesis, PRPP + glutamine => IMP (M00048)
Adenine ribonucleotide biosynthesis, IMP => ADP,ATP (M00049)
Guanine ribonucleotide biosynthesis, IMP => GDP,GTP (M00050)
Deoxyribonucleotide biosynthesis, ADP/GDP/CDP/UDP => dATP/dGTP/dCTP/dUTP (M00053)
PRPP biosynthesis, ribose-5P => PRPP (M00005)
